Beta-alanine metabolism in Serratia fonticola RB 25
Subsystem of AGORA2 Serratia fonticola RB 25, a genome-scale metabolic model of Serratia fonticola RB 25, version 2.01. It holds 5 reactions and 10 genes.

1. Aminobutyraldehyde Dehydrogenase (ABUTD), EC 1.2.1.-, 1.2.1.19, 1.2.1.3
   4-Aminobutanal + Water + Nicotinamide adenine dinucleotide => 4-Aminobutanoate + 2 proton + Nicotinamide adenine dinucleotide - reduced  (cytosol)
   Genes: (g.214943.CDS.1192 or g.214943.CDS.2777 or g.214943.CDS.1621) or (g.214943.CDS.1521 or g.214943.CDS.1899) or (g.214943.CDS.2123 or g.214943.CDS.332)

2. 4-Aminobutyraldehyde:nad[c]+ oxidoreductase (ABUTR), EC 1.2.1.3
   4-Aminobutanal + Water + Nicotinamide adenine dinucleotide phosphate <=> 4-Aminobutanoate + 2 proton + Nicotinamide adenine dinucleotide phosphate - reduced  (cytosol)
   Genes: g.214943.CDS.1192 or g.214943.CDS.2777 or g.214943.CDS.1621

3. Aspartate 1-Decarboxylase (ASP1DC), EC 4.1.1.11, 4.1.1.15
   L-aspartate + proton => beta-alanine + Carbon dioxide  (cytosol)
   Genes: g.214943.CDS.1718 or g.214943.CDS.2787

4. B-alanine-pyruvate aminotransferase (APATr), EC 2.6.1.18
   beta-alanine + Pyruvate <=> L-alanine + 3-oxopropanoate  (cytosol)
   Genes: g.214943.CDS.1157

5. Beta-Aminopropion Aldehyde:NAD+ Oxidoreductase (BAMPPALDOX)
   beta-Aminopropion aldehyde + Water + Nicotinamide adenine dinucleotide => beta-alanine + 2 proton + Nicotinamide adenine dinucleotide - reduced  (cytosol)
   Genes: g.214943.CDS.1621 or g.214943.CDS.1192 or g.214943.CDS.2777